A KEGG organism pathway
Organism: Bacteroides cellulosilyticus (Prokaryotes > Bacteria > Bacteroidota > Bacteroides)
The steps and any description are KEGG's general ones. This genome's genes are matched to them by orthology.

Reactions:
Phosphonoacetaldehyde => Acetaldehyde. Phosphonoacetaldehyde + H2O <=> Acetaldehyde + Orthophosphate (R00747, EC 3.11.1.1). Catalysed by phosphonoacetaldehyde hydrolase: phnX (BcellWH2_05390).
alpha-D-Ribose 1,2-cyclic phosphate 5-phosphate => D-Ribose 1,5-bisphosphate. alpha-D-Ribose 1,2-cyclic phosphate 5-phosphate + H2O <=> D-Ribose 1,5-bisphosphate (R10205, EC 3.1.4.55). Catalysed by phosphoribosyl 1,2-cyclic phosphate phosphodiesterase: phnP (BcellWH2_05063).
2-Aminoethylphosphonate => Phosphonoacetaldehyde. 2-Aminoethylphosphonate + Pyruvate <=> Phosphonoacetaldehyde + L-Alanine (R04152, EC 2.6.1.37). Catalysed by 2-aminoethylphosphonate-pyruvate transaminase: phnW (BcellWH2_05389).

Name of this pathway: Phosphonate and phosphinate metabolism - Bacteroides cellulosilyticus
KEGG pathway bcel00440
Class: Metabolism > Metabolism of other amino acids
